D-erythroascorbate biosynthesis in Ascodesmis nigricans

Class: Cofactor biosynthesis. Proteins placed by automatic annotation (unreviewed entries).

Sub-pathway: dehydro-D-arabinono-1,4-lactone from D-arabinose
Step 2 of 2: D-arabinono-1,4-lactone oxidase (EC 1.1.3.37). Genes: EX30DRAFT_355766 (A0A4S2MQK8)
  D-arabinono-1,4-lactone + O2 = dehydro-D-arabinono-1,4-lactone + H2O2 + H(+) [RHEA:23756]
